Alanine and Aspartate Metabolism in Alicyclobacillus hesperidum DSM 12489
Subsystem of EMBL GEMs Alicyclobacillus hesperidum DSM 12489, a genome-scale metabolic model of Alicyclobacillus hesperidum DSM 12489. It holds 5 reactions and 6 genes.
The model file names no subsystems; reactions are grouped by the subsystem or pathway that their identifiers have in BiGG, VMH, KEGG or MetaCyc, so a group may be only a fragment of its pathway.

1. Alanine racemase (ALAR), EC 5.1.1.1
   L-Alanine <=> D-Alanine  (cytosol)
   Genes: WP_040290447.1

2. L-alanine transaminase (ALATA_L), EC 2.6.1.2
   2-Oxoglutarate + L-Alanine <=> L-Glutamate + Pyruvate  (cytosol)
   Genes: WP_074693320.1 or WP_083341256.1

3. Aspartate transaminase (ASPTA), EC 2.6.1.1
   2-Oxoglutarate + L-Aspartate <=> L-Glutamate + Oxaloacetate  (cytosol)
   Genes: WP_074693330.1 or WP_083341256.1

4. Asparagine synthase (glutamine-hydrolysing) (ASNS1), EC 6.3.5.4
   L-Aspartate + ATP + L-Glutamine + H2O => AMP + L-Asparagine + L-Glutamate + H+ + Diphosphate  (cytosol)
   Genes: WP_074692724.1

5. L-aspartate oxidase (ASPO1), EC 1.4.3.2
   L-Aspartate + H2O + O2 => Hydrogen peroxide + Ammonium + Oxaloacetate  (cytosol)
   Genes: WP_006447126.1